# Chromatin organisation > nucleosome remodeling > CHD chromatin remodeling activities > CHD3-type chromatin remodeling factor (PKL/PKR)

Organism: Erigeron canadensis
Source: MapMan bin assignment (PLAZA 5.0)

Genes assigned to this bin (3):
- ECA238G2949
- ECA248G2891
- ECA246G5074

Identifier: 12.4.7.2
Parent bin: Chromatin organisation > nucleosome remodeling > CHD chromatin remodeling activities
